Homologous recombination - Neogale vison (American mink)
KEGG pathway nvs03440
Organism: Neogale vison (American mink) (Eukaryotes > Animals > Mammals > Carnivora)
The steps and any description are KEGG's general ones. This genome's genes are matched to them by orthology.
Class: Genetic Information Processing > Replication and repair

## Interactions and regulation (reference wiring, genes placed by orthology)
  ATM phosphorylates BRCA1.
  BRCA1 binds BRIP1, BARD1, RBBP8, PALB2 and ABRAXAS1.
  BRCA1 is linked to BRCA2 and SEM1 (relation type not given).
  RBBP8 binds MRE11.
  BRIP1 binds TOPBP1.
  BRCA2 binds SEM1.
  PALB2 binds BRCA2.
  RAD50 binds MRE11 and RBBP8.
  RAD50 is linked to NBN (relation type not given).
  BABAM1 binds BABAM2/122917788 [BRE], BRCC3 and ABRAXAS1.
  BABAM1 is linked to UIMC1 (relation type not given).
  SYCP3 group (SYCP3, 122897517 [SYCP3], 122897540 [SYCP3], 122910730 [SYCP3]) inhibits BRCA2.

## Genes
  PNPT1 (122916493): polyribonucleotide nucleotidyltransferase 1, mitochondrial [K00962; EC 2.7.7.8]
  CDK1 (122900702): cyclin-dependent kinase 1 [K02087; EC 2.7.11.22, 2.7.11.23]
  CDK2 (122891785): cyclin-dependent kinase 2 isoform X1 [K02206; EC 2.7.11.22]
  MCM5 (122891468): DNA replication licensing factor MCM5 [K02209; EC 5.6.2.3]
  MCM7 (122895577): DNA replication licensing factor MCM7 isoform X1 [K02210; EC 5.6.2.3]
  MCM4 (122904612): DNA replication licensing factor MCM4 [K02212; EC 5.6.2.3]
  CHEK1 (122912413): serine/threonine-protein kinase Chk1 [K02216; EC 2.7.11.1]
  POLD1 (122911786): DNA polymerase delta catalytic subunit isoform X1 [K02327; EC 2.7.7.7]
  POLD2 (122904675): DNA polymerase delta subunit 2 [K02328]
  MCM2 (122909136): DNA replication licensing factor MCM2 [K02540; EC 5.6.2.3]
  MCM3 (122909094): DNA replication licensing factor MCM3 [K02541; EC 5.6.2.3]
  MCM6 (122902700): DNA replication licensing factor MCM6 isoform X1 [K02542; EC 5.6.2.3]
  RAD1 (122895473): cell cycle checkpoint protein RAD1 [K02830; EC 3.1.11.2]
  SSBP1 (122905145): single-stranded DNA-binding protein, mitochondrial [K03111]
  TOP3B (122903202): DNA topoisomerase 3-beta-1 isoform X1 [K03165; EC 5.6.2.1]
  TOP3A (122906869): DNA topoisomerase 3-alpha isoform X1 [K03165; EC 5.6.2.1]
  POLD3 (122912586): DNA polymerase delta subunit 3 isoform X1 [K03504]
  POLD4 (122913180): DNA polymerase delta subunit 4 [K03505]
  TP53 (122906719): cellular tumor antigen p53 [K04451]
  RAD51 (122894285): DNA repair protein RAD51 homolog 1 [K04482]
  ATM (122912225): serine-protein kinase ATM isoform X1 [K04728; EC 2.7.11.1]
  ATR (122908562): serine/threonine-protein kinase ATR isoform X1 [K06640; EC 2.7.11.1]
  CHEK2 (122903292): serine/threonine-protein kinase Chk2 [K06641; EC 2.7.11.1]
  RAD17 (122918822): cell cycle checkpoint protein [K06662]
  RPA1 (122906340): replication protein A 70 kDa DNA-binding subunit [K07466]
  MLH1 (122909088): DNA mismatch repair protein MLH1 [K08734]
  MSH6 (122916461): DNA mismatch repair protein MSH6 [K08737]
  BRCA2 (122907005): breast cancer type 2 susceptibility protein isoform X1 [K08775]
  MUS81 (122913127): crossover junction endonuclease MUS81 [K08991; EC 3.1.22.-]
  SLX4 (122896071): structure-specific endonuclease subunit SLX4 (BTB/POZ domain-containing protein 12) [K10484]
  UBE2N (122891073): ubiquitin-conjugating enzyme E2 N [K10580; EC 2.3.2.23]
  122919070: ubiquitin-conjugating enzyme E2 N-like [K10580; EC 2.3.2.23]
  HERC2 (122894394): E3 ubiquitin-protein ligase HERC2 isoform X1 [K10595; EC 2.3.2.26]
  BRCA1 (122906161): breast cancer type 1 susceptibility protein isoform X1 [K10605; EC 2.3.2.27]
  RAD18 (122909241): E3 ubiquitin-protein ligase RAD18 isoform X1 [K10627; EC 2.3.2.27]
  RNF8 (122907492): E3 ubiquitin-protein ligase RNF8 isoform X1 [K10667; EC 2.3.2.27]
  BARD1 (122902275): BRCA1-associated RING domain protein 1 isoform X1 [K10683]
  122903610: ubiquitin-conjugating enzyme E2 variant [K10704]
  UBE2V2 (122904611): ubiquitin-conjugating enzyme E2 variant [K10704]
  UBE2V1 (122915982): ubiquitin-conjugating enzyme E2 variant [K10704]
  TOPBP1 (122908933): DNA topoisomerase 2-binding protein 1 isoform X1 [K10728]
  RECQL4 (122904206): LOW QUALITY PROTEIN: ATP-dependent DNA helicase Q4 [K10730; EC 5.6.2.4]
  RPA2 (122899642): replication protein A 32 kDa subunit [K10739]
  RPA3 (122904855): replication protein A 14 kDa subunit [K10740]
  RPA4 (122897338): LOW QUALITY PROTEIN: replication protein A 30 kDa subunit [K10741]
  DNA2 (122900731): DNA replication ATP-dependent helicase/nuclease DNA2 isoform X1 [K10742; EC 5.6.2.3, 3.1.-.-]
  EXO1 (122918520): exonuclease 1 isoform X1 [K10746; EC 3.1.-.-]
  LIG1 (122911887): DNA ligase 1 [K10747; EC 6.5.1.1, 6.5.1.6, 6.5.1.7]
  MRE11 (122912477): double-strand break repair protein MRE11 isoform X1 [K10865]
  RAD50 (122891903): DNA repair protein RAD50 [K10866; EC 3.6.-.-]
  NBN (122904458): nibrin isoform X1 [K10867]
  RAD51B (122893893): RAD51-like protein 1 [K10869]
  RAD51C (122906522): RAD51-like protein 2 [K10870]
  RAD51D (122906461): RAD51-like protein 3 [K10871]
  RAD52 (122891970): DNA repair and recombination protein RAD52 [K10873]
  RAD54L (122899921): DNA repair and recombination protein RAD54 and RAD54-like protein [K10875; EC 5.6.2.-]
  RAD54B (122904436): DNA repair and recombination protein RAD54B [K10877; EC 5.6.2.-]
  XRCC2 (122905224): DNA-repair protein XRCC2 [K10879]
  XRCC3 (122893564): DNA-repair protein XRCC3 [K10880]
  SEM1 (122904841): 26S proteasome complex subunit SEM1 [K10881]
  FANCM (122893295): fanconi anemia group M protein [K10896]
  PALB2 (122895447): partner and localizer of BRCA2 [K10897]
  WRN (122889906): Werner syndrome ATP-dependent helicase isoform X1 [K10900; EC 5.6.2.4]
  BLM (122894418): Bloom syndrome protein isoform X1 [K10901; EC 5.6.2.4]
  RECQL5 (122905984): ATP-dependent DNA helicase Q5 isoform X1 [K10902; EC 5.6.2.4]
  HUS1 (122904658): HUS1 checkpoint protein [K10903]
  ATRIP (122909456): ATR interacting protein [K10905]
  RMI1 (122917649): RecQ-mediated genome instability protein 1 [K10990]
  RAD9A (122913184): cell cycle checkpoint control protein RAD9A isoform X1 [K10994; EC 3.1.11.2]
  RTEL1 (122915888): regulator of telomere elongation helicase 1 isoform X1 [K11136; EC 5.6.2.3]
  122889349: histone H2A.Z [K11251]
  122891471: core histone macro-H2A.1 isoform X1 [K11251]
  122892062: histone H2A.J [K11251]
  122896484: histone H2A-like [K11251]
  122896921: histone H2A-Bbd type 2/3-like [K11251]
  122896954: histone H2A-Bbd type 1-like [K11251]
  122896987: histone H2A-Bbd type 1-like [K11251]
  122897344: histone H2A-Bbd type 2/3-like [K11251]
  122897345: histone H2A-Bbd type 2/3-like [K11251]
  122897911: LOW QUALITY PROTEIN: histone H2A type 2-A-like [K11251]
  122897914: histone H2A type 2-C [K11251]
  122897915: histone H2A type 2-B [K11251]
  122898829: histone H2A type 2-C [K11251]
  122900464: histone H2A type 2-B [K11251]
  122900466: histone H2A type 2-A [K11251]
  122900471: histone H2A type 2-A [K11251]
  122900750: core histone macro-H2A.2 [K11251]
  122904666: histone H2A.V [K11251]
  122908952: histone H2A type 1-H-like [K11251]
  122912355: histone H2AX [K11251]
  122913431: histone H2A type 1-A [K11251]
  122913841: histone H2A type 1-H-like [K11251]
  122913859: histone H2A type 1-B [K11251]
  122913871: histone H2A type 1-B [K11251]
  122913882: histone H2A type 1-B [K11251]
  122913889: histone H2A type 1-B [K11251]
  122913900: histone H2A type 1-B [K11251]
  122913909: histone H2A type 1-B [K11251]
  122913919: histone H2A type 1-B [K11251]
  122913930: histone H2A type 1-C [K11251]
  122913939: histone H2A type 1-B [K11251]
  122913947: histone H2A type 1-E [K11251]
  122913958: histone H2A type 1-H-like [K11251]
  122913970: histone H2A type 1-H-like [K11251]
  122913980: histone H2A type 1-H [K11251]
  122915082: histone H2A type 3 [K11251]
  PDS5A (122889369): sister chromatid cohesion protein PDS5 homolog A [K11267]
  PDS5B (122907010): sister chromatid cohesion protein PDS5 homolog B isoform X1 [K11267]
  122890832: histone H1.0 [K11275]
  122909106: histone H1.4-like [K11275]
  122909149: histone H1.10 [K11275]
  H1-1 (122913507): histone H1.1 [K11275]
  122913716: histone H1.2 [K11275]
  H1-6 (122913737): histone H1t [K11275]
  H1-5 (122913746): histone H1.5 [K11275]
  122913755: histone H1.3 [K11275]
  H1-4 (122913767): histone H1.4 [K11275]
  122913776: histone H1.4-like [K11275]
  BRCC3 (122897637): lys-63-specific deubiquitinase BRCC36 isoform X1 [K11864; EC 3.4.19.-]
  BABAM2 (122915201): BRISC and BRCA1-A complex member 2 isoform X1 [K12173]
  122917788: LOW QUALITY PROTEIN: BRISC and BRCA1-A complex member 2-like [K12173]
  SLX1A (122895687): structure-specific endonuclease subunit SLX1 [K15078; EC 3.6.1.-]
  PIF1 (122892901): ATP-dependent DNA helicase PIF1 isoform X1 [K15255; EC 5.6.2.3]
  GEN1 (122915294): holliday junction resolvase GEN1/YEN1 [K15338; EC 3.1.-.-]
  BRIP1 (122906501): Fanconi anemia group J protein isoform X1 [K15362; EC 5.6.2.3]
  RMI2 (122896076): RecQ-mediated genome instability protein 2 [K15365]
  PIAS4 (122909873): E3 SUMO-protein ligase PIAS4 [K16065; EC 2.3.2.27]
  SYCP3 (122891784): synaptonemal complex protein 3 [K19528]
  122897517: synaptonemal complex protein 3-like [K19528]
  122897540: synaptonemal complex protein 3-like [K19528]
  122910730: synaptonemal complex protein 3-like [K19528]
  RBBP8 (122902986): DNA endonuclease RBBP8 [K20773; EC 3.1.-.-]
  ABRAXAS1 (122889149): BRCA1-A complex subunit Abraxas [K20774]
  UIMC1 (122892403): BRCA1-A complex subunit RAP80 [K20775]
  BABAM1 (122909618): BRISC and BRCA1-A complex member 1 [K20776]
  RNF168 (122908838): E3 ubiquitin-protein ligase RNF168 isoform X1 [K20779; EC 2.3.2.31]
  MDC1 (122912027): mediator of DNA damage checkpoint protein 1 [K20780]
  TP53BP1 (122894193): tumor suppressor p53-binding protein 1 [K20915]
  NSMCE2 (122904304): E3 SUMO-protein ligase NSE2 [K22756; EC 2.3.2.-]
  FIGNL1 (122904653): fidgetin-like protein 1 [K22766; EC 5.6.2.-]
  SMC5 (122917708): structural maintenance of chromosomes protein 5 [K22803]
  SMC6 (122915295): structural maintenance of chromosomes protein 6 [K22804]
  SPIDR (122904614): DNA repair-scaffolding protein [K22806]
  NSMCE1 (122896152): non-structural maintenance of chromosomes element 1 homolog [K22817; EC 2.3.2.27]
  NSMCE3 (122894247): non-structural maintenance of chromosomes element 3 [K22823]
  NSMCE4A (122901175): non-structural maintenance of chromosomes element 4 [K22825]
  ZSWIM7 (122906801): zinc finger SWIM domain-containing protein 7 [K25770]
